Pentose phosphate pathway in Aeromonas simiae

Class: Carbohydrate degradation. Proteins placed by automatic annotation (unreviewed entries).

Sub-pathway: D-ribose 5-phosphate from D-ribulose 5-phosphate (non-oxidative stage)
Step 1 of 1: ribose-5-phosphate isomerase (EC 5.3.1.6). Genes: rpiA (FE240_11260, A0A5J6WYA8)
  aldehydo-D-ribose 5-phosphate = D-ribulose 5-phosphate [RHEA:14657]

Sub-pathway: D-glyceraldehyde 3-phosphate and beta-D-fructose 6-phosphate from D-ribose 5-phosphate and D-xylulose 5-phosphate (non-oxidative stage)
Step 2 of 3: transaldolase (EC 2.2.1.2). Genes: tal (FE240_13440, A0A5J6X1P8)
  D-sedoheptulose 7-phosphate + D-glyceraldehyde 3-phosphate = D-erythrose 4-phosphate + beta-D-fructose 6-phosphate [RHEA:17053]
